One subsystem of EMBL GEMs Pseudonocardia thermophila DSM 43832, a genome-scale metabolic model of Pseudonocardia thermophila DSM 43832: 9 reactions and 15 genes.
The model file names no subsystems; reactions are grouped by the subsystem or pathway that their identifiers have in BiGG, VMH, KEGG or MetaCyc, so a group may be only a fragment of its pathway.

reaction | equation | compartment | EC | gene rule | PMID
Alanyl aminopeptidase (cys-gly) | Cys-Gly + H2O -> L-Cysteine + Glycine | cytosol | 3.4.13.18 | WP_073456117.1 or WP_073459577.1 | -
Cysteine Desulfhydrase | L-Cysteine + H2O -> Hydrogen sulfide + Ammonium + Pyruvate | cytosol | 4.4.1.8 | WP_073455691.1 | -
Cysteine synthase | O-Acetyl-L-serine + Hydrogen sulfide -> Acetate + L-Cysteine + H+ | cytosol | 2.5.1.65 | WP_073455446.1 or WP_073455904.1 or WP_073458129.1 or WP_073460504.1 | -
Sulfate adenyltransferase | ATP + GTP + H2O + Sulfate -> Adenosine 5'-phosphosulfate + GDP + Phosphate + Diphosphate | cytosol | 2.7.7.4 | WP_073458719.1 or (WP_073455315.1 and WP_073455316.1) | -
Adenylyl-sulfate kinase | Adenosine 5'-phosphosulfate + ATP -> ADP + H+ + 3'-Phosphoadenylyl sulfate | cytosol | 2.7.1.25 | WP_073455315.1 and WP_073455316.1 | -
Phosphoadenylyl-sulfate reductase (thioredoxin) | 3'-Phosphoadenylyl sulfate + Reduced thioredoxin -> 2 H+ + Adenosine 3',5'-bisphosphate + Sulfite + Oxidized thioredoxin | cytosol | 1.8.4.8 | WP_073455317.1 or WP_073455808.1 | -
3',5'-bisphosphate nucleotidase | H2O + Adenosine 3',5'-bisphosphate -> AMP + Phosphate | cytosol | 3.1.3.7 | WP_073457724.1 | -
Sulfite reductase  NADPH2 | 5 H+ + 3 Nicotinamide adenine dinucleotide phosphate - reduced + Sulfite -> 3 H2O + Hydrogen sulfide + 3 Nicotinamide adenine dinucleotide phosphate | cytosol | 1.8.1.2 | WP_073455647.1 | -
Serine O-acetyltransferase | Acetyl-CoA + L-Serine <-> O-Acetyl-L-serine + Coenzyme A | cytosol | 2.3.1.30 | WP_073454811.1 | -

Genes: WP_073455315.1, WP_073455316.1, WP_073456117.1, WP_073459577.1, WP_073457724.1, WP_073455691.1, WP_073455446.1, WP_073455904.1, WP_073458129.1, WP_073460504.1, WP_073455317.1, WP_073455808.1, WP_073458719.1, WP_073454811.1, WP_073455647.1

Subsystem: Cysteine Metabolism